Upstream protein: Ret
Organism: Rattus norvegicus (translated from human by orthology)
Modification: phosphorylation
Evidence: text mining, prediction, high-throughput screens or automatic expansion of pathway diagrams; not curated as such by hand; the effect may be indirect
Protein name: Proto-oncogene tyrosine-protein kinase receptor Ret

Proteins and sites reported downstream:
1. Ctnnb1: Tyr654 [REACH; PMID 25970250]
2. Esr1: Ser123 [REACH, Sparser; PMID 22295213, 23151593]
3. Ret: Tyr792 [RLIMS-P; PMID 22584710]; Ser910 [RLIMS-P; PMID 28009299]
4. Stat3: Ser727 [RLIMS-P; PMID 17209045]